UMP biosynthesis via salvage pathway in Segniliparus rotundus DSM 44985

Class: Pyrimidine metabolism. Proteins placed by automatic annotation (unreviewed entries).

Sub-pathway: UMP from uracil
Step 1 of 1: uracil phosphoribosyltransferase (EC 2.4.2.9). Genes: upp (Srot_2971, D6ZEC3)
  UMP + diphosphate = 5-phospho-alpha-D-ribose 1-diphosphate + uracil [RHEA:13017]
